A KEGG organism pathway
Organism: Mycolicibacterium grossiae (Prokaryotes > Bacteria > Actinomycetota > Mycolicibacterium)
Derived from the reference map by orthology, which does not show that the pathway is active here.

## Reaction sequence 1 (genes listed for only part of it)
Step 1: CO2 + D-Ribulose 1,5-bisphosphate => 3-Phospho-D-glycerate. Reaction R00024. No gene is listed for this step.
Step 2: 3-Phospho-D-glycerate => 3-Phospho-D-glyceroyl phosphate. ATP + 3-Phospho-D-glycerate <=> ADP + 3-Phospho-D-glyceroyl phosphate (R01512, EC 2.7.2.3). Catalysed by phosphoglycerate kinase: FZ046_18300.
Step 3: 3-Phospho-D-glyceroyl phosphate => D-Glyceraldehyde 3-phosphate. D-Glyceraldehyde 3-phosphate + Orthophosphate + NAD+ <=> 3-Phospho-D-glyceroyl phosphate + NADH + H+ (R01061, EC 1.2.1.12). Catalysed by glyceraldehyde 3-phosphate dehydrogenase (phosphorylating): gap (FZ046_18295).
Step 4: D-Glyceraldehyde 3-phosphate <=> Glycerone phosphate (R01015, EC 5.3.1.1). Catalysed by triosephosphate isomerase (TIM): FZ046_18305.
Step 5: D-Glyceraldehyde 3-phosphate + Glycerone phosphate => D-Fructose 1,6-bisphosphate. D-Fructose 1,6-bisphosphate <=> Glycerone phosphate + D-Glyceraldehyde 3-phosphate (R01068, EC 4.1.2.13). Catalysed by fructose-bisphosphate aldolase, class II: FZ046_03945, fbaA (FZ046_08960).
Step 6: D-Fructose 1,6-bisphosphate => D-Fructose 6-phosphate. D-Fructose 1,6-bisphosphate + H2O <=> D-Fructose 6-phosphate + Orthophosphate (R00762, EC 3.1.3.11). Catalysed by fructose-1,6-bisphosphatase II: glpX (FZ046_26430).
Step 7: D-Fructose 6-phosphate + D-Glyceraldehyde 3-phosphate <=> D-Erythrose 4-phosphate + D-Xylulose 5-phosphate (R01067, EC 2.2.1.1). Catalysed by transketolase: FZ046_18345.
Step 8: D-Erythrose 4-phosphate + Glycerone phosphate => Sedoheptulose 1,7-bisphosphate. Sedoheptulose 1,7-bisphosphate <=> Glycerone phosphate + D-Erythrose 4-phosphate (R01829, EC 4.1.2.13). Catalysed by fructose-bisphosphate aldolase, class II: FZ046_03945, fbaA.
Step 9: From the product of step 7: D-Erythrose 4-phosphate + D-Fructose 6-phosphate => Sedoheptulose 7-phosphate + D-Glyceraldehyde 3-phosphate. Sedoheptulose 7-phosphate + D-Glyceraldehyde 3-phosphate <=> D-Erythrose 4-phosphate + D-Fructose 6-phosphate (R08575, EC 2.2.1.2). Catalysed by transaldolase: tal (FZ046_18340).
Step 10: From the product of step 8: Sedoheptulose 1,7-bisphosphate => Sedoheptulose 7-phosphate. Reaction R01845. No gene is listed for this step.
Step 11: Sedoheptulose 7-phosphate + D-Glyceraldehyde 3-phosphate <=> D-Ribose 5-phosphate + D-Xylulose 5-phosphate (R01641, EC 2.2.1.1). Catalysed by transketolase: FZ046_18345.
Step 12: D-Ribose 5-phosphate <=> D-Ribulose 5-phosphate (R01056, EC 5.3.1.6). Catalysed by ribose 5-phosphate isomerase B: FZ046_21410, FZ046_23710.
Step 13: From the product of step 11: D-Xylulose 5-phosphate => D-Ribulose 5-phosphate. D-Ribulose 5-phosphate <=> D-Xylulose 5-phosphate (R01529, EC 5.1.3.1). Catalysed by ribulose-phosphate 3-epimerase: rpe (FZ046_18210).
Step 14: D-Ribulose 5-phosphate => D-Ribulose 1,5-bisphosphate. Reaction R01523. No gene is listed for this step.

## Reaction sequence 2 (genes listed for only part of it)
Step 1: Phosphoenolpyruvate => Oxaloacetate. Orthophosphate + Oxaloacetate <=> H2O + Phosphoenolpyruvate + CO2 (R00345, EC 4.1.1.31). Catalysed by phosphoenolpyruvate carboxylase: FZ046_18315.
Step 2: Oxaloacetate => (S)-Malate. Reaction R00343. No gene is listed for this step.
Step 3: (S)-Malate <=> Pyruvate + CO2. Reaction R00216. No gene is listed for this step.
Step 4: Pyruvate => Phosphoenolpyruvate. ATP + Pyruvate + Orthophosphate <=> AMP + Phosphoenolpyruvate + Diphosphate (R00206, EC 2.7.9.1). Catalysed by pyruvate, orthophosphate dikinase: FZ046_05535.

## Compounds on the reference map, across all species
H2O; CO2; Pyruvate; Oxaloacetate; L-Alanine; L-Aspartate; Phosphoenolpyruvate; D-Fructose 6-phosphate; Glycerone phosphate; D-Ribose 5-phosphate; D-Glyceraldehyde 3-phosphate; (S)-Malate; 3-Phospho-D-glycerate; D-Ribulose 5-phosphate; D-Xylulose 5-phosphate; 3-Phospho-D-glyceroyl phosphate; D-Erythrose 4-phosphate; D-Fructose 1,6-bisphosphate; Sedoheptulose 1,7-bisphosphate; D-Ribulose 1,5-bisphosphate; Sedoheptulose 7-phosphate

This pathway is Carbon fixation in photosynthetic organisms - Mycolicibacterium grossiae.
KEGG pathway mgro00710
Class: Metabolism > Energy metabolism

## Related pathways
* Glycolysis / Gluconeogenesis; Phenylalanine, tyrosine and tryptophan biosynthesis; Glyoxylate and dicarboxylate metabolism; Other carbon fixation pathways
